Hexose metabolism in Kaistia hirudinis

Class: Carbohydrate metabolism. Proteins placed by automatic annotation (unreviewed entries).

Member: aldose 1-epimerase (EC 5.1.3.3). Genes: GGR25_000405 (A0A840ALP4), GGR25_003694 (A0A840AWH7)
  alpha-D-glucose = beta-D-glucose [RHEA:10264]
